# Pou3f3
Organism: Mus musculus (translated from human by orthology)
Evidence: text mining, prediction, high-throughput screens or automatic expansion of pathway diagrams; not curated as such by hand
Identifier: P31361
Protein name: POU domain, class 3, transcription factor 3

Text-mined or predicted regulation:
Transcription factors without a cited paper, each regulates transcription of Pou3f3: Ctbp2, Suz12, Tcf12 [ENCODE-proximal]; Ctcf, E2f1, Egr1, Foxa1, Hnf4a, Mitf, Prdm14, Stat1 [PAZAR, DoRothEA confidence D]